Pathway: D-Amino acid metabolism - Anopheles nili
KEGG pathway anil00470
Organism: Anopheles nili (Eukaryotes > Animals > Insects > Diptera)
Projected from a reference pathway through KEGG orthologs, so not all of it need apply to this organism.
Only part of this genome's gene assignments is listed here.
Class: Metabolism > Metabolism of other amino acids

[Reactions]
* D-Aspartate => Oxaloacetate. D-Aspartate + H2O + Oxygen <=> Oxaloacetate + Ammonia + Hydrogen peroxide (R00359, EC 1.4.3.1). Catalysed by D-aspartate oxidase: Daao1 (128725373).
* D-Glutamine => D-Glutamate. D-Glutamine + H2O <=> D-Glutamate + Ammonia (R01579, EC 3.5.1.2). Catalysed by glutaminase: GLS (128721442).
